Cellular respiration > oxidative phosphorylation > alternative NAD(P)H dehydrogenase activities > mitochondrial uncoupling protein (PUMP)
Citrus clementina, MapMan bin assignment (PLAZA 5.0)

Identifier: 2.4.2.3
Parent bin: Cellular respiration > oxidative phosphorylation > alternative NAD(P)H dehydrogenase activities

Genes assigned to this bin (2):
- LOC18035008 (mitochondrial uncoupling protein 2)
- LOC18038209 (mitochondrial uncoupling protein 1)
